Purine nucleoside salvage in Marinobacter mobilis

Class: Purine metabolism. Proteins placed by automatic annotation (unreviewed entries).

Member: S-methyl-5'-thioinosine phosphorylase (EC 2.4.2.44). Genes: SAMN04487960_106125 (A0A1H2Z0H1)
  S-methyl-5'-thioinosine + phosphate = 5-(methylsulfanyl)-alpha-D-ribose 1-phosphate + hypoxanthine [RHEA:30643]
